Organism: Mus musculus
Source: Rat Genome Database disease ontology annotations
Evidence codes: ISO sequence orthology

Genes annotated directly (1):
- Map2k1 (mitogen-activated protein kinase kinase 1): ISO from CTD; ISO from OMIM; ISO from ClinVar PMID:18632602

Further genes annotated to more specific terms (1):
- Lemd3 (LEM domain containing 3)

Disease: melorheostosis
An osteosclerosis that has material basis in a mutation of the LEMD3 gene which results in a hyperdense bony cortex.
Identifier: DOID:4253
Synonyms: MEL; Melorheostoses; MELORHEOSTOSIS, ISOLATED; MELORHEOSTOSIS, ISOLATED, SOMATIC MOSAIC; Melorheostosis of Leri
Parent terms: is a osteosclerosis
Child terms with annotated genes: Melorheostosis with Osteopoikilosis (1)
